Organism: Hymenobacter psychrotolerans DSM 18569. Proteins placed by automatic annotation (unreviewed entries).

Member: cysteine desulfurase (EC 2.8.1.7). Genes: iscS (SAMN02746009_02031, A0A1M6XFV3)
  (sulfur carrier)-H + L-cysteine = (sulfur carrier)-SH + L-alanine [RHEA:43892]

Pathway: iron-sulfur cluster biosynthesis (cofactor biosynthesis) in Hymenobacter psychrotolerans DSM 18569.
